Pentose and glucuronate interconversions in Cutibacterium acnes ERR2221336
Subsystem of AGORA2 Cutibacterium acnes ERR2221336, a genome-scale metabolic model of Cutibacterium acnes ERR2221336, version 2.01. It holds 6 reactions and 6 genes.

1. glucuronate isomerase (D-glucuronate) (GUI1), EC 5.3.1.12
   D-glucuronate <-> D-Fructuronate  (cytosol)
   Genes: ERR2221336.contigs.RAST.CDS.1496

2. Mannonate oxidoreductase (MANAO), EC 1.1.1.57
   D-Mannonate + NAD+ <-> D-Fructuronate + H+ + NADH  (cytosol)
   Genes: ERR2221336.contigs.RAST.CDS.1497

3. glucuronate isomerase (D-galacturonate) (GUI2), EC 5.3.1.12
   D-Galacturonate <-> D-Tagaturonate  (cytosol)
   Genes: ERR2221336.contigs.RAST.CDS.1496

4. D-mannonate hydrolyase (MNNH), EC 4.2.1.8
   D-Mannonate -> 2-Dehydro-3-deoxy-D-gluconate + H2O  (cytosol)
   Genes: ERR2221336.contigs.RAST.CDS.1498

5. 2-dehydro-3-deoxygluconokinase (DDGLK), EC 2.7.1.178, 2.7.1.45
   2-Dehydro-3-deoxy-D-gluconate + ATP -> 2-Dehydro-3-deoxy-D-gluconate 6-phosphate + ADP + H+  (cytosol)
   Genes: ERR2221336.contigs.RAST.CDS.1066

6. L-ribulose-phosphate 4-epimerase (RBP4E), EC 5.1.3.4
   L-Ribulose 5-phosphate <-> D-xylulose 5-phosphate(2-)  (cytosol)
   Genes: ERR2221336.contigs.RAST.CDS.1506 or ERR2221336.contigs.RAST.CDS.2115

Genes: ERR2221336.contigs.RAST.CDS.1066, ERR2221336.contigs.RAST.CDS.1496, ERR2221336.contigs.RAST.CDS.1497, ERR2221336.contigs.RAST.CDS.1498, ERR2221336.contigs.RAST.CDS.1506, ERR2221336.contigs.RAST.CDS.2115